A KEGG organism pathway
Organism: Vitreoscilla filiformis (Prokaryotes > Bacteria > Betaproteobacteria > Vitreoscilla)
Genes are placed on KEGG's reference pathway by orthology. The organism may not use every step.

Interactions and regulation (reference wiring, genes placed by orthology)
- Key: -> activation, -| inhibition, => induced expression, =| repressed expression, --- binding, -+- dissociation, ..> indirect effect, -/- lost interaction, ... state change.
- VITFI_CDS1718 [prtC] -| LL-37
- VITFI_CDS0382 [acrA] group (VITFI_CDS0382 [acrA], VITFI_CDS0500 [acrA], VITFI_CDS0847 [acrA], VITFI_CDS2917 [acrA], VITFI_CDS3452 [acrA]) --- VITFI_CDS0383 [acrB] group (VITFI_CDS0383 [acrB], VITFI_CDS0499 [acrB], VITFI_CDS0846 [acrB], VITFI_CDS2918 [acrB], VITFI_CDS3453 [acrB])
- the complex of VITFI_CDS0382 [acrA] group + VITFI_CDS0383 [acrB] group --- VITFI_CDS2921 [tolC]
- VITFI_CDS2285 [lpxA] -> KDO2-lipid A

Genes
- VITFI_CDS1090: membrane protein [K03760; EC 2.7.8.43]
- VITFI_CDS1718: hypothetical protein [K01406; EC 3.4.24.40]
- VITFI_CDS2334: N-acetylmuramoyl-L-alanine amidase [K01448; EC 3.5.1.28]
- VITFI_CDS0452: serine peptidase [K04771; EC 3.4.21.107]
- VITFI_CDS3503: 2-alkenal reductase [K04771; EC 3.4.21.107]
- VITFI_CDS2188: Peptidylprolyl isomerase [K03767; EC 5.2.1.8]
- VITFI_CDS0382: RND transporter [K03585]
- VITFI_CDS0500: MexX family efflux pump subunit [K03585]
- VITFI_CDS0847: RND transporter [K03585]
- VITFI_CDS2917: secretion protein HlyD [K03585]
- VITFI_CDS3452: MexX family efflux pump subunit [K03585]
- VITFI_CDS0383: acriflavin resistance protein [K18138]
- VITFI_CDS0499: RND efflux system, inner membrane transporter CmeB [K18138]
- VITFI_CDS0846: multidrug transporter AcrB [K18138]
- VITFI_CDS2918: nodulation protein NolG [K18138]
- VITFI_CDS3453: multidrug efflux RND transporter permease subunit [K18138]
- VITFI_CDS2921: channel protein TolC [K12340]
- VITFI_CDS2285: Acyl-[acyl-carrier-protein]--UDP-N-acetylglucosamine O-acyltransferase [K00677; EC 2.3.1.129]

This pathway is Cationic antimicrobial peptide (CAMP) resistance - Vitreoscilla filiformis.
KEGG pathway vff01503
Class: Human Diseases > Drug resistance: antimicrobial

Cationic antimicrobial peptides (CAMPs) play an important role in host defense against microbial infection and are key components of the innate immune response. These are found among all classes of life ranging from prokaryotes to humans. In addition to the natural peptides, thousands of synthetic variants have been produced. CAMPs weaken the integrity of the bacterial inner and outer membranes and subsequently kill bacterial cells. On the other hand, bacteria have developed a number of mechanisms against CAMPs. These resistance mechanisms include decreased affinity to CAMPs by substitution of anionic cell surface constituents with cationic molecules; biosynthesis and crosslinking of cell envelope components; external trapping mechanisms that bind or neutralize the CAMPs by direct secretion of proteins, or the release of CAMPs binding molecules from the host cell surface; membrane efflux pumps; and production of peptidases.
